L-valine biosynthesis in Streptomyces asoensis

Class: Amino-acid biosynthesis. Proteins placed by automatic annotation (unreviewed entries).

Sub-pathway: L-valine from pyruvate
Step 1 of 4: acetolactate synthase (EC 2.2.1.6). Genes: G9272_31395 (A0A6M4WY10), ilvN (G9272_31400, A0A6M4X1T1)
  2 pyruvate + H(+) = (2S)-2-acetolactate + CO2 [RHEA:25249]
Step 2 of 4: ketol-acid reductoisomerase (NADP(+)) (EC 1.1.1.86); ketol-acid reductoisomerase [NAD(P)(+)] (EC 1.1.1.383). Genes: ilvC (G9272_31405, A0A6M4WUP6)
  (2R)-2,3-dihydroxy-3-methylbutanoate + NADP(+) = (2S)-2-acetolactate + NADPH + H(+) [RHEA:22068]
  (2R,3R)-2,3-dihydroxy-3-methylpentanoate + NADP(+) = (S)-2-ethyl-2-hydroxy-3-oxobutanoate + NADPH + H(+) [RHEA:13493]
Step 3 of 4: dihydroxy-acid dehydratase (EC 4.2.1.9). Genes: ilvD (G9272_25775, A0A6M4WUB9)
  (2R)-2,3-dihydroxy-3-methylbutanoate = 3-methyl-2-oxobutanoate + H2O [RHEA:24809]
  (2R,3R)-2,3-dihydroxy-3-methylpentanoate = (S)-3-methyl-2-oxopentanoate + H2O [RHEA:27694]
Step 4 of 4: branched-chain-amino-acid transaminase (EC 2.6.1.42). Genes: G9272_31460 (A0A6M4WVI8)
  L-valine + 2-oxoglutarate = 3-methyl-2-oxobutanoate + L-glutamate [RHEA:24813]
  L-isoleucine + 2-oxoglutarate = (S)-3-methyl-2-oxopentanoate + L-glutamate [RHEA:24801]
  L-leucine + 2-oxoglutarate = 4-methyl-2-oxopentanoate + L-glutamate [RHEA:18321]
